Glycerophospholipid metabolism - Kitasatospora cathayae
KEGG pathway kch00564
Organism: Kitasatospora cathayae (Prokaryotes > Bacteria > Actinomycetota > Kitasatospora)
Projected from a reference pathway through KEGG orthologs, so not all of it need apply to this organism.
Only part of this genome's gene assignments is listed here.
Class: Metabolism > Lipid metabolism

## Reactions
CDP-diacylglycerol => Phosphatidylserine. CDP-diacylglycerol + L-Serine <=> CMP + Phosphatidylserine (R01800, EC 2.7.8.8). Catalysed by CDP-diacylglycerol---serine O-phosphatidyltransferase: O1G21_11840.
Phosphatidylcholine => Choline phosphate + 1,2-Diacyl-sn-glycerol. Phosphatidylcholine + H2O <=> 1,2-Diacyl-sn-glycerol + Choline phosphate (R01312, EC 3.1.4.3). Catalysed by phospholipase C: O1G21_36060.
Glycerone phosphate => sn-Glycerol 1-phosphate. sn-Glycerol 1-phosphate + NAD+ <=> Glycerone phosphate + NADH + H+ (R05679, EC 1.1.1.261). Catalysed by glycerol-1-phosphate dehydrogenase [NAD(P)+]: O1G21_08000.
Glycerone phosphate => sn-Glycerol 1-phosphate. sn-Glycerol 1-phosphate + NADP+ <=> Glycerone phosphate + NADPH + H+ (R05680, EC 1.1.1.261). Catalysed by glycerol-1-phosphate dehydrogenase [NAD(P)+]: O1G21_08000.
Phosphatidylethanolamine => Ethanolamine phosphate + 1,2-Diacyl-sn-glycerol. Phosphatidylethanolamine + H2O <=> 1,2-Diacyl-sn-glycerol + Ethanolamine phosphate (R02052, EC 3.1.4.3). Catalysed by phospholipase C: O1G21_36060.
CDP-diacylglycerol => Phosphatidylglycerophosphate. CDP-diacylglycerol + sn-Glycerol 3-phosphate <=> CMP + Phosphatidylglycerophosphate (R01801, EC 2.7.8.5). Catalysed by CDP-diacylglycerol---glycerol-3-phosphate 3-phosphatidyltransferase: pgsA (O1G21_13635).
Phosphatidylglycerol => 1,2-Diacyl-sn-glycerol + 1,2-Diacyl-sn-glycerol. Phosphatidylglycerol + H2O <=> 1,2-Diacyl-sn-glycerol + sn-Glycerol 3-phosphate (R02027, EC 3.1.4.3). Catalysed by phospholipase C: O1G21_36060.

## Modules complete in this genome
Phosphatidylethanolamine (PE) biosynthesis, PA => PS => PE (M00093)
